Organism: Isoptericola dokdonensis DS-3. Proteins placed by automatic annotation (unreviewed entries).

Sub-pathway: sn-glycerol 3-phosphate from glycerol
Step 1 of 1: glycerol kinase (EC 2.7.1.30). Genes: glpK (I598_1761, A0A168FBW4)
  glycerol + ATP = sn-glycerol 3-phosphate + ADP + H(+) [RHEA:21644]

Pathway: glycerol degradation via glycerol kinase pathway (polyol metabolism) in Isoptericola dokdonensis DS-3.
